Multi-process regulation > phosphatidylinositol and inositol phosphate system > biosynthesis > inositol phosphate kinase activities > inositol pentakisphosphate kinase (IPK1)
Carpinus fangiana, MapMan bin assignment (PLAZA 5.0)

Identifier: 27.5.1.5.1
Parent bin: Multi-process regulation > phosphatidylinositol and inositol phosphate system > biosynthesis > inositol phosphate kinase activities

Genes assigned to this bin (1):
- Cfa013863
